Organism: Oryza brachyantha
Source: MapMan bin assignment (PLAZA 5.0)

Genes assigned to this bin (1):
- LOC102722819 (la-related protein 1A)

MapMan bin: RNA processing > RNA surveillance > mRNA deadenylation-dependent decay > XRN4-exoribonuclease cofactor (LARP1)
Identifier: 16.4.2.4
Parent bin: RNA processing > RNA surveillance > mRNA deadenylation-dependent decay
